Menaquinone biosynthesis in Chryseobacterium hagamense

Class: Quinol/quinone metabolism. Proteins placed by automatic annotation (unreviewed entries).

Sub-pathway: menaquinol from 1,4-dihydroxy-2-naphthoate
Step 1 of 2: 1,4-dihydroxy-2-naphthoate polyprenyltransferase (EC 2.5.1.74). Genes: menA (CHA01nite_04180, A0A511YHL7)
  an all-trans-polyprenyl diphosphate + 1,4-dihydroxy-2-naphthoate + H(+) = a 2-demethylmenaquinol + CO2 + diphosphate [RHEA:26478]
Step 2 of 2: demethylmenaquinone methyltransferase (EC 2.1.1.163). Genes: menG (CHA01nite_25080, A0A511YNI6)
  a 2-demethylmenaquinol + S-adenosyl-L-methionine = a menaquinol + S-adenosyl-L-homocysteine + H(+) [RHEA:42640]

Not placed at a step:
Member: 2-succinyl-5-enolpyruvyl-6-hydroxy-3-cyclohexene-1-carboxylic-acid synthase (EC 2.2.1.9). Genes: menD (CHA01nite_12030, A0A511YJX0)
  isochorismate + 2-oxoglutarate + H(+) = 5-enolpyruvoyl-6-hydroxy-2-succinyl-cyclohex-3-ene-1-carboxylate + CO2 [RHEA:25593]
Member: 1,4-dihydroxy-2-naphthoyl-CoA synthase (EC 4.1.3.36). Genes: menB (CHA01nite_04190, A0A511YHK7)
  2-succinylbenzoyl-CoA + H(+) = 1,4-dihydroxy-2-naphthoyl-CoA + H2O [RHEA:26562]
